Organism: Marinomonas aquiplantarum. Proteins placed by automatic annotation (unreviewed entries).

Sub-pathway: protein N(6)-(lipoyl)lysine from octanoyl-[acyl-carrier-protein]
Step 1 of 2: lipoyl(octanoyl) transferase (EC 2.3.1.181). Genes: lipB (DFP76_10678, A0A366CWQ0)
  octanoyl-[ACP] + L-lysyl-[protein] = N(6)-octanoyl-L-lysyl-[protein] + holo-[ACP] + H(+) [RHEA:17665]
Step 2 of 2: lipoyl synthase (EC 2.8.1.8). Genes: lipA (DFP76_10677, A0A366CYG4)
  [[Fe-S] cluster scaffold protein carrying a second [4Fe-4S](2+) cluster] + N(6)-octanoyl-L-lysyl-[protein] + 2 oxidized [2Fe-2S]-[ferredoxin] + 2 S-adenosyl-L-methionine + 4 H(+) = [[Fe-S] cluster scaffold protein] + N(6)-[(R)-dihydrolipoyl]-L-lysyl-[protein] + 4 Fe(3+) + 2 hydrogen sulfide + 2 5'-deoxyadenosine + 2 L-methionine + 2 reduced [2Fe-2S]-[ferredoxin] [RHEA:16585]

Pathway: protein lipoylation via endogenous pathway (protein modification) in Marinomonas aquiplantarum.
